A KEGG organism pathway
Organism: Flammeovirga kamogawensis (Prokaryotes > Bacteria > Bacteroidota > Flammeovirga)
The steps and any description are KEGG's general ones. This genome's genes are matched to them by orthology.

Reaction sequence 1:
(1) 5-Phospho-alpha-D-ribose 1-diphosphate + L-Glutamine => 5-Phosphoribosylamine. 5-Phosphoribosylamine + Diphosphate + L-Glutamate <=> L-Glutamine + 5-Phospho-alpha-D-ribose 1-diphosphate + H2O (R01072, EC 2.4.2.14). Catalysed by amidophosphoribosyltransferase: KM029_00475.
(2) 5-Phosphoribosylamine => 5'-Phosphoribosylglycinamide. ATP + 5-Phosphoribosylamine + Glycine <=> ADP + Orthophosphate + 5'-Phosphoribosylglycinamide (R04144, EC 6.3.4.13). Catalysed by phosphoribosylamine---glycine ligase: purD (KM029_08345).
(3) 5'-Phosphoribosylglycinamide => 5'-Phosphoribosyl-N-formylglycinamide. 10-Formyltetrahydrofolate + 5'-Phosphoribosylglycinamide <=> Tetrahydrofolate + 5'-Phosphoribosyl-N-formylglycinamide (R04325, EC 2.1.2.2). Catalysed by phosphoribosylglycinamide formyltransferase 1: KM029_04530.
(4) 5'-Phosphoribosyl-N-formylglycinamide => 2-(Formamido)-N1-(5'-phosphoribosyl)acetamidine. ATP + 5'-Phosphoribosyl-N-formylglycinamide + L-Glutamine + H2O <=> ADP + Orthophosphate + 2-(Formamido)-N1-(5'-phosphoribosyl)acetamidine + L-Glutamate (R04463, EC 6.3.5.3). Catalysed by phosphoribosylformylglycinamidine synthase: purL (KM029_03020).
(5) 2-(Formamido)-N1-(5'-phosphoribosyl)acetamidine => Aminoimidazole ribotide. ATP + 2-(Formamido)-N1-(5'-phosphoribosyl)acetamidine <=> ADP + Orthophosphate + Aminoimidazole ribotide (R04208, EC 6.3.3.1). Catalysed by phosphoribosylformylglycinamidine cyclo-ligase: KM029_10750.
(6) Aminoimidazole ribotide => 5-Carboxyamino-1-(5-phospho-D-ribosyl)imidazole. ATP + Aminoimidazole ribotide + HCO3- <=> ADP + Orthophosphate + 5-Carboxyamino-1-(5-phospho-D-ribosyl)imidazole (R07404, EC 6.3.4.18). Catalysed by 5-(carboxyamino)imidazole ribonucleotide synthase: KM029_08350.
(7) 5-Carboxyamino-1-(5-phospho-D-ribosyl)imidazole <=> 1-(5-Phospho-D-ribosyl)-5-amino-4-imidazolecarboxylate (R07405, EC 5.4.99.18). Catalysed by 5-(carboxyamino)imidazole ribonucleotide mutase: purE (KM029_11040).
(8) 1-(5-Phospho-D-ribosyl)-5-amino-4-imidazolecarboxylate <=> 1-(5'-Phosphoribosyl)-5-amino-4-(N-succinocarboxamide)-imidazole. ATP + 1-(5-Phospho-D-ribosyl)-5-amino-4-imidazolecarboxylate + L-Aspartate <=> ADP + Orthophosphate + 1-(5'-Phosphoribosyl)-5-amino-4-(N-succinocarboxamide)-imidazole (R04591, EC 6.3.2.6). Catalysed by phosphoribosylaminoimidazole-succinocarboxamide synthase: KM029_18885.
(9) 1-(5'-Phosphoribosyl)-5-amino-4-(N-succinocarboxamide)-imidazole <=> 1-(5'-Phosphoribosyl)-5-amino-4-imidazolecarboxamide. 1-(5'-Phosphoribosyl)-5-amino-4-(N-succinocarboxamide)-imidazole <=> Fumarate + 1-(5'-Phosphoribosyl)-5-amino-4-imidazolecarboxamide (R04559, EC 4.3.2.2). Catalysed by adenylosuccinate lyase: purB (KM029_02500).
(10) 1-(5'-Phosphoribosyl)-5-amino-4-imidazolecarboxamide => 1-(5'-Phosphoribosyl)-5-formamido-4-imidazolecarboxamide. 10-Formyltetrahydrofolate + 1-(5'-Phosphoribosyl)-5-amino-4-imidazolecarboxamide <=> Tetrahydrofolate + 1-(5'-Phosphoribosyl)-5-formamido-4-imidazolecarboxamide (R04560, EC 2.1.2.3). Catalysed by phosphoribosylaminoimidazolecarboxamide formyltransferase / IMP cyclohydrolase: purH (KM029_12490).
(11) 1-(5'-Phosphoribosyl)-5-formamido-4-imidazolecarboxamide <=> IMP. IMP + H2O <=> 1-(5'-Phosphoribosyl)-5-formamido-4-imidazolecarboxamide (R01127, EC 3.5.4.10). Catalysed by phosphoribosylaminoimidazolecarboxamide formyltransferase / IMP cyclohydrolase: purH.

Reaction sequence 2:
(1) IMP => Xanthosine 5'-phosphate. IMP + NAD+ + H2O <=> Xanthosine 5'-phosphate + NADH + H+ (R01130, EC 1.1.1.205). Catalysed by IMP dehydrogenase: guaB (KM029_00665), KM029_04310.
(2) Xanthosine 5'-phosphate => GMP. ATP + Xanthosine 5'-phosphate + Ammonia <=> AMP + Diphosphate + GMP (R01230, EC 6.3.5.2). Catalysed by GMP synthase (glutamine-hydrolysing): KM029_06910, guaA (KM029_11585). Alternatively: ATP + Xanthosine 5'-phosphate + L-Glutamine + H2O <=> AMP + Diphosphate + GMP + L-Glutamate (R01231, EC 6.3.5.2). Catalysed by GMP synthase (glutamine-hydrolysing): KM029_06910, guaA.
(3) GMP <=> GDP. ATP + GMP <=> ADP + GDP (R00332, EC 2.7.4.8). Catalysed by guanylate kinase: gmk (KM029_12715).
(4) GDP <=> GTP. ATP + GDP <=> ADP + GTP (R00330, EC 2.7.4.6). Catalysed by nucleoside-diphosphate kinase: ndk (KM029_17555).

Reaction sequence 3:
(1) IMP => N6-(1,2-Dicarboxyethyl)-AMP. GTP + IMP + L-Aspartate <=> GDP + Orthophosphate + N6-(1,2-Dicarboxyethyl)-AMP (R01135, EC 6.3.4.4). Catalysed by adenylosuccinate synthase: KM029_08210.
(2) N6-(1,2-Dicarboxyethyl)-AMP => AMP. N6-(1,2-Dicarboxyethyl)-AMP <=> Fumarate + AMP (R01083, EC 4.3.2.2). Catalysed by adenylosuccinate lyase: purB.
(3) AMP <=> ADP. ATP + AMP <=> 2 ADP (R00127, EC 2.7.4.3). Catalysed by adenylate kinase: KM029_14115.
(4) ADP <=> ATP. ATP + NDP <=> ADP + Nucleoside triphosphate (R00331, EC 2.7.4.6). Catalysed by nucleoside-diphosphate kinase: ndk.

Reaction sequence 4:
(1) ADP => dADP. dADP + Thioredoxin disulfide + H2O <=> Thioredoxin + ADP (R02017, EC 1.17.4.1). Catalysed by ribonucleoside-diphosphate reductase alpha chain: KM029_01795; ribonucleoside-diphosphate reductase beta chain: KM029_01790.
(2) dADP <=> dATP. ATP + dADP <=> ADP + dATP (R01137, EC 2.7.4.6). Catalysed by nucleoside-diphosphate kinase: ndk.
(3) New starting compound: GDP => dGDP. dGDP + Thioredoxin disulfide + H2O <=> GDP + Thioredoxin (R02019, EC 1.17.4.1). Catalysed by ribonucleoside-diphosphate reductase alpha chain: KM029_01795; ribonucleoside-diphosphate reductase beta chain: KM029_01790.
(4) dGDP <=> dGTP. ATP + dGDP <=> ADP + dGTP (R01857, EC 2.7.4.6). Catalysed by nucleoside-diphosphate kinase: ndk.
(5) New starting compound: CDP => dCDP. dCDP + Thioredoxin disulfide + H2O <=> Thioredoxin + CDP (R02024, EC 1.17.4.1). Catalysed by ribonucleoside-diphosphate reductase alpha chain: KM029_01795; ribonucleoside-diphosphate reductase beta chain: KM029_01790.
(6) dCDP => dCTP. ATP + dCDP <=> ADP + dCTP (R02326, EC 2.7.4.6). Catalysed by nucleoside-diphosphate kinase: ndk.
(7) New starting compound: UDP => dUDP. dUDP + Thioredoxin disulfide + H2O <=> Thioredoxin + UDP (R02018, EC 1.17.4.1). Catalysed by ribonucleoside-diphosphate reductase alpha chain: KM029_01795; ribonucleoside-diphosphate reductase beta chain: KM029_01790.
(8) dUDP => dUTP. ATP + dUDP <=> ADP + dUTP (R02331, EC 2.7.4.6). Catalysed by nucleoside-diphosphate kinase: ndk.

Reaction sequence 5 (genes listed for only part of it):
(1) AMP => IMP. Reaction R00181. No gene is listed for this step.
(2) IMP => Inosine. IMP + H2O <=> Inosine + Orthophosphate (R01126, EC 3.1.3.5). Catalysed by 5'-nucleotidase: KM029_05110, KM029_26835; 5'/3'-nucleotidase: surE (KM029_02735).
(3) From the substrate of step 1: AMP => Adenosine. AMP + H2O <=> Adenosine + Orthophosphate (R00183, EC 3.1.3.5). Catalysed by 5'-nucleotidase: KM029_05110, KM029_26835; 5'/3'-nucleotidase: surE.
(4) Adenosine => Inosine. Adenosine + H2O <=> Inosine + Ammonia (R01560, EC 3.5.4.4). Catalysed by adenosine deaminase: KM029_20195; purine-nucleoside/S-methyl-5'-thioadenosine phosphorylase / adenosine deaminase: pgeF (KM029_06475).
(5) Inosine <=> Hypoxanthine. Inosine + Orthophosphate <=> Hypoxanthine + alpha-D-Ribose 1-phosphate (R01863, EC 2.4.2.1). Catalysed by purine-nucleoside phosphorylase: KM029_16265; purine-nucleoside phosphorylase: deoD (KM029_03730); purine-nucleoside/S-methyl-5'-thioadenosine phosphorylase / adenosine deaminase: pgeF.
(6) Hypoxanthine => Xanthine. Reaction R01768 or R01769. No gene is listed for this step.
(7) Xanthine => Urate. Reaction R02103 or R02107. No gene is listed for this step.

Reaction sequence 6 (genes listed for only part of it):
(1) GMP => Guanosine. GMP + H2O <=> Guanosine + Orthophosphate (R01227, EC 3.1.3.5). Catalysed by 5'-nucleotidase: KM029_05110, KM029_26835; 5'/3'-nucleotidase: surE.
(2) Guanosine <=> Guanine. Guanosine + Orthophosphate <=> Guanine + alpha-D-Ribose 1-phosphate (R02147, EC 2.4.2.1). Catalysed by purine-nucleoside phosphorylase: KM029_16265; purine-nucleoside phosphorylase: deoD; purine-nucleoside/S-methyl-5'-thioadenosine phosphorylase / adenosine deaminase: pgeF.
(3) Guanine => Xanthine. Reaction R01676. No gene is listed for this step.
(4) Xanthine => Urate. Reaction R02103 or R02107. No gene is listed for this step.

Further reactions:
5-Hydroxyisourate => 5-Hydroxy-2-oxo-4-ureido-2,5-dihydro-1H-imidazole-5-carboxylate. 5-Hydroxyisourate + H2O <=> 5-Hydroxy-2-oxo-4-ureido-2,5-dihydro-1H-imidazole-5-carboxylate (R06601, EC 3.5.2.17). Catalysed by 5-hydroxyisourate hydrolase: uraH (KM029_14070).
D-Ribose 5-phosphate => 5-Phospho-alpha-D-ribose 1-diphosphate. ATP + D-Ribose 5-phosphate <=> AMP + 5-Phospho-alpha-D-ribose 1-diphosphate (R01049, EC 2.7.6.1). Catalysed by ribose-phosphate pyrophosphokinase: KM029_12965.
1-(5'-Phosphoribosyl)-5-amino-4-imidazolecarboxamide <=> 5-Amino-4-imidazolecarboxyamide. 1-(5'-Phosphoribosyl)-5-amino-4-imidazolecarboxamide + Diphosphate <=> 5-Amino-4-imidazolecarboxyamide + 5-Phospho-alpha-D-ribose 1-diphosphate (R04378, EC 2.4.2.7). Catalysed by adenine phosphoribosyltransferase: KM029_26270.
Adenine => Hypoxanthine. Adenine + H2O <=> Hypoxanthine + Ammonia (R01244, EC 3.5.4.2). Catalysed by adenine deaminase: ade (KM029_03415).
Hypoxanthine => IMP. IMP + Diphosphate <=> Hypoxanthine + 5-Phospho-alpha-D-ribose 1-diphosphate (R01132, EC 2.4.2.8). Catalysed by hypoxanthine phosphoribosyltransferase: hpt (KM029_07355).
Adenine <=> Deoxyadenosine. Deoxyadenosine + Orthophosphate <=> Adenine + 2-Deoxy-D-ribose 1-phosphate (R02557, EC 2.4.2.1). Catalysed by purine-nucleoside phosphorylase: KM029_16265; purine-nucleoside phosphorylase: deoD.
Deoxyadenosine => dAMP. ATP + Deoxyadenosine <=> ADP + dAMP (R02089, EC 2.7.1.76). Catalysed by deoxyadenosine/deoxycytidine kinase: KM029_11205, KM029_11210, KM029_11215.
dAMP <=> dADP. ATP + dAMP <=> ADP + dADP (R01547, EC 2.7.4.3). Catalysed by adenylate kinase: KM029_14115.
dAMP <=> Deoxyadenosine. dAMP + H2O <=> Deoxyadenosine + Orthophosphate (R02088, EC 3.1.3.5). Catalysed by 5'-nucleotidase: KM029_05110, KM029_26835; 5'/3'-nucleotidase: surE.
Deoxyadenosine => Deoxyinosine. Deoxyadenosine + H2O <=> Deoxyinosine + Ammonia (R02556, EC 3.5.4.4). Catalysed by adenosine deaminase: KM029_20195.
Deoxyinosine <=> Hypoxanthine. Deoxyinosine + Orthophosphate <=> Hypoxanthine + 2-Deoxy-D-ribose 1-phosphate (R02748, EC 2.4.2.1). Catalysed by purine-nucleoside phosphorylase: KM029_16265; purine-nucleoside phosphorylase: deoD.
AMP <=> Adenine. AMP + Diphosphate <=> Adenine + 5-Phospho-alpha-D-ribose 1-diphosphate (R00190, EC 2.4.2.7). Catalysed by adenine phosphoribosyltransferase: KM029_26270.
Adenosine <=> Adenine. Adenosine + Orthophosphate <=> Adenine + alpha-D-Ribose 1-phosphate (R01561, EC 2.4.2.1). Catalysed by purine-nucleoside phosphorylase: KM029_16265; purine-nucleoside phosphorylase: deoD; purine-nucleoside/S-methyl-5'-thioadenosine phosphorylase / adenosine deaminase: pgeF.
Xanthine => Xanthosine 5'-phosphate. Xanthosine 5'-phosphate + Diphosphate <=> Xanthine + 5-Phospho-alpha-D-ribose 1-diphosphate (R02142, EC 2.4.2.8). Catalysed by hypoxanthine phosphoribosyltransferase: hpt.
Xanthosine 5'-phosphate => Xanthosine. Xanthosine 5'-phosphate + H2O <=> Xanthosine + Orthophosphate (R02719, EC 3.1.3.5). Catalysed by 5'-nucleotidase: KM029_05110, KM029_26835; 5'/3'-nucleotidase: surE.
Xanthosine <=> Xanthine. Xanthosine + Orthophosphate <=> Xanthine + alpha-D-Ribose 1-phosphate (R02297, EC 2.4.2.1). Catalysed by purine-nucleoside phosphorylase: KM029_16265; purine-nucleoside phosphorylase: deoD.
ATP => 3',5'-Cyclic AMP. ATP <=> 3',5'-Cyclic AMP + Diphosphate (R00089, EC 4.6.1.1). Catalysed by adenylate cyclase: KM029_11390, KM029_20850, KM029_23455, KM029_23475.
ATP => dATP. dATP + Thioredoxin disulfide + H2O <=> ATP + Thioredoxin (R02014, EC 1.17.4.2). Catalysed by ribonucleoside-triphosphate reductase (thioredoxin): KM029_08790.
ATP => dATP. ATP + Formate <=> dATP + CO2 + H2O (R11634, EC 1.1.98.6). Catalysed by ribonucleoside-triphosphate reductase (formate): nrdD (KM029_01850).
Guanine => GMP. GMP + Diphosphate <=> Guanine + 5-Phospho-alpha-D-ribose 1-diphosphate (R01229, EC 2.4.2.8). Catalysed by hypoxanthine phosphoribosyltransferase: hpt.
dGTP => dGMP. dGTP + H2O <=> dGMP + Diphosphate (R01855, EC 3.6.1.-). Catalysed by XTP/dITP diphosphohydrolase: KM029_11550.
dGMP <=> Deoxyguanosine. dGMP + H2O <=> Deoxyguanosine + Orthophosphate (R01968, EC 3.1.3.5). Catalysed by 5'-nucleotidase: KM029_05110, KM029_26835; 5'/3'-nucleotidase: surE.
dGMP <=> dGDP. ATP + dGMP <=> ADP + dGDP (R02090, EC 2.7.4.8). Catalysed by guanylate kinase: gmk.
N6-Succino-2-amino-2'-deoxyadenylate => dZMP. N6-Succino-2-amino-2'-deoxyadenylate <=> dZMP + Fumarate (R12851, EC 4.3.2.2). Catalysed by adenylosuccinate lyase: purB.
dZMP => dZDP. dZMP + ATP <=> dZDP + ADP (R12852, EC 2.7.4.8). Catalysed by guanylate kinase: gmk.
dZDP => dZTP. dZDP + ATP <=> dZTP + ADP (R12853, EC 2.7.4.6). Catalysed by nucleoside-diphosphate kinase: ndk.
Deoxyguanosine <=> Guanine. Deoxyguanosine + Orthophosphate <=> Guanine + 2-Deoxy-D-ribose 1-phosphate (R01969, EC 2.4.2.1). Catalysed by purine-nucleoside phosphorylase: KM029_16265; purine-nucleoside phosphorylase: deoD.
GTP => Guanosine 3'-diphosphate 5'-triphosphate. ATP + GTP <=> AMP + Guanosine 3'-diphosphate 5'-triphosphate (R00429, EC 2.7.6.5). Catalysed by GTP diphosphokinase / guanosine-3',5'-bis(diphosphate) 3'-diphosphatase: KM029_17590.
Guanosine 3'-diphosphate 5'-triphosphate <=> Guanosine 3',5'-bis(diphosphate). Guanosine 3'-diphosphate 5'-triphosphate + H2O <=> Guanosine 3',5'-bis(diphosphate) + Orthophosphate (R03409, EC 3.6.1.11, 3.6.1.40). Catalysed by exopolyphosphatase / guanosine-5'-triphosphate,3'-diphosphate pyrophosphatase: KM029_15030, KM029_17630.
Guanosine 3',5'-bis(diphosphate) <=> GDP. Guanosine 3',5'-bis(diphosphate) + H2O <=> GDP + Diphosphate (R00336, EC 3.1.7.2). Catalysed by GTP diphosphokinase / guanosine-3',5'-bis(diphosphate) 3'-diphosphatase: KM029_17590.
GTP => 3',5'-Cyclic GMP. GTP <=> 3',5'-Cyclic GMP + Diphosphate (R00434, EC 4.6.1.1). Catalysed by adenylate cyclase: KM029_11390, KM029_20850, KM029_23455, KM029_23475.
GTP => dGTP. dGTP + Thioredoxin disulfide + H2O <=> GTP + Thioredoxin (R02020, EC 1.17.4.2). Catalysed by ribonucleoside-triphosphate reductase (thioredoxin): KM029_08790.
GTP => dGTP. GTP + Formate <=> dGTP + CO2 + H2O (R11633, EC 1.1.98.6). Catalysed by ribonucleoside-triphosphate reductase (formate): nrdD.
ITP => IDP. ITP + H2O <=> IDP + Orthophosphate (R00719, EC 3.6.1.73). Catalysed by inosine/xanthosine triphosphatase: yjjX (KM029_18900).
IDP <=> ITP. ATP + IDP <=> ADP + ITP (R00722, EC 2.7.4.6). Catalysed by nucleoside-diphosphate kinase: ndk.
ITP => IMP. ITP + H2O <=> IMP + Diphosphate (R00720, EC 3.6.1.66). Catalysed by XTP/dITP diphosphohydrolase: KM029_11550.
ADP-ribose => D-Ribose 5-phosphate. ADP-ribose + H2O <=> AMP + D-Ribose 5-phosphate (R01054, EC 3.6.1.13, 3.6.1.-). Catalysed by ADP-ribose diphosphatase: KM029_05265.
alpha-D-Ribose 1-phosphate <=> D-Ribose 5-phosphate (R01057, EC 5.4.2.2, 5.4.2.7). Catalysed by phosphoglucomutase: KM029_06135; phosphopentomutase: KM029_03725.
XTP => Xanthosine 5'-phosphate. XTP + H2O <=> Xanthosine 5'-phosphate + Diphosphate (R02720, EC 3.6.1.66). Catalysed by XTP/dITP diphosphohydrolase: KM029_11550.
dIDP <=> dITP. ATP + dIDP <=> ADP + dITP (R03530, EC 2.7.4.6). Catalysed by nucleoside-diphosphate kinase: ndk.
dITP => 2'-Deoxyinosine 5'-phosphate. dITP + H2O <=> 2'-Deoxyinosine 5'-phosphate + Diphosphate (R03531, EC 3.6.1.66). Catalysed by XTP/dITP diphosphohydrolase: KM029_11550.
3'-AMP => Adenosine. 3'-AMP + H2O <=> Adenosine + Orthophosphate (R01562, EC 3.1.3.6). Catalysed by 5'/3'-nucleotidase: surE.
Guanosine 3'-phosphate => Guanosine. Guanosine 3'-phosphate + H2O <=> Guanosine + Orthophosphate (R02148, EC 3.1.3.6). Catalysed by 5'/3'-nucleotidase: surE.
Sulfate => Adenylyl sulfate. ATP + Sulfate <=> Diphosphate + Adenylyl sulfate (R00529, EC 2.7.7.4). Catalysed by sulfate adenylyltransferase subunit 1: cysN (KM029_00280), cysN (KM029_05990), cysN (KM029_14775); sulfate adenylyltransferase subunit 2: cysD (KM029_00275), cysD (KM029_05985), cysD (KM029_14780).
Adenylyl sulfate => 3'-Phosphoadenylyl sulfate. ATP + Adenylyl sulfate <=> ADP + 3'-Phosphoadenylyl sulfate (R00509, EC 2.7.1.25). Catalysed by adenylylsulfate kinase: cysC (KM029_00270), cysC (KM029_05980).

This pathway is Purine metabolism - Flammeovirga kamogawensis.
KEGG pathway fka00230
Class: Metabolism > Nucleotide metabolism

Modules complete in this genome:
De novo purine biosynthesis, PRPP + glutamine => IMP (M00048)
Adenine ribonucleotide biosynthesis, IMP => ADP,ATP (M00049)
Guanine ribonucleotide biosynthesis, IMP => GDP,GTP (M00050)
Deoxyribonucleotide biosynthesis, ADP/GDP/CDP/UDP => dATP/dGTP/dCTP/dUTP (M00053)
PRPP biosynthesis, ribose-5P => PRPP (M00005)
